Organism: Acer truncatum
Source: MapMan bin assignment (PLAZA 5.0)

Genes assigned to this bin (1):
- Atru.chr5.1488

MapMan bin: RNA processing > RNA modification > N6-threonylcarbamoylation > KEOPS/EKC threonylcarbamoyl-AMP synthase complex > component BUD32
Identifier: 16.5.2.2.2
Parent bin: RNA processing > RNA modification > N6-threonylcarbamoylation > KEOPS/EKC threonylcarbamoyl-AMP synthase complex
